Phosphatidylglycerol biosynthesis in Chlorella variabilis

Class: Phospholipid metabolism. Proteins placed by automatic annotation (unreviewed entries).

Sub-pathway: phosphatidylglycerol from CDP-diacylglycerol
Step 1 of 2: CDP-diacylglycerol--glycerol-3-phosphate 1-phosphatidyltransferase (EC 2.7.8.5). Genes: CHLNCDRAFT_133303 (E1Z2U1)
  a CDP-1,2-diacyl-sn-glycerol + sn-glycerol 3-phosphate = a 1,2-diacyl-sn-glycero-3-phospho-(1'-sn-glycero-3'-phosphate) + CMP + H(+) [RHEA:12593]
